# Floricoccus penangensis ML061-4

Carbohydrate-active enzymes of this genome, by CAZy family (locus or protein name [GenBank protein]).
Taxonomy ID: 1859475
Lineage: cellular organisms; Bacteria; Bacillati; Bacillota; Bacilli; Lactobacillales; Streptococcaceae; Floricoccus
Glycoside Hydrolases (GH) in 25 proteins; GlycosylTransferases (GT) in 28 proteins; Carbohydrate-Binding Modules (CBM) in 8 proteins

GH1
  KIW23_03470 [URZ88103.1]
  KIW23_08595 (fragment) [URZ88518.1]
GH8
  KIW23_00415 [URZ87549.1]
GH13
  KIW23_02375 [URZ87913.1]
  KIW23_07560 (TreC) [URZ86934.1]
  KIW23_04365 (GtfA) [URZ88273.1]
  KIW23_02365 [URZ87912.1]
  KIW23_06650 [URZ86766.1]
  KIW23_03580 [URZ88125.1]
GH13+CBM26+CBM26
  KIW23_02480 [URZ87933.1]
GH16
  KIW23_02270 [URZ87894.1]
GH23
  KIW23_02580 [URZ87951.1]
GH25
  KIW23_02955 [URZ88456.1]
GH32
  KIW23_02440 [URZ87925.1]
GH65
  KIW23_02380 [URZ87914.1]
  KIW23_09845 [URZ87353.1]
GH73
  KIW23_01635 (fragment) [URZ87776.1]
  KIW23_02595 [URZ87954.1]
  KIW23_04790 [URZ88354.1]
GH170
  KIW23_02265 [URZ87893.1]
GT2
  KIW23_08080 [URZ87033.1]
  KIW23_01570 [URZ87764.1]
  KIW23_00580 [URZ87579.1]
  KIW23_01605 [URZ87770.1]
  KIW23_01575 [URZ87765.1]
  KIW23_00420 [URZ88432.1]
  KIW23_01620 [URZ87773.1]
  KIW23_00840 [URZ87627.1]
  KIW23_01625 [URZ87774.1]
  KIW23_00830 [URZ87625.1]
GT4
  KIW23_10030 [URZ87388.1]
  KIW23_05475 [URZ86554.1]
  KIW23_01565 [URZ87763.1]
  KIW23_10025 [URZ87387.1]
GT5
  KIW23_01210 (GlgA) [URZ87698.1]
GT8
  KIW23_04980 [URZ88386.1]
GT28
  KIW23_08555 [URZ87124.1]
  KIW23_08170 (MurG) [URZ87049.1]
GT35
  KIW23_01205 [URZ87697.1]
GT51
  KIW23_10395 [URZ87447.1]
  KIW23_01495 [URZ87751.1]
  KIW23_06270 [URZ86697.1]
GT111
  KIW23_00825 [URZ87624.1]
GT113
  KIW23_02040 [URZ87855.1]
  KIW23_00845 [URZ87628.1]
GT119
  KIW23_06510 [URZ86742.1]
  KIW23_07445 [URZ86915.1]
GT122
  KIW23_00850 [URZ87629.1]
CBM34+GH13
  KIW23_01230 [URZ87701.1]
  KIW23_03395 [URZ88089.1]
  KIW23_02335 [URZ87907.1]
CBM48+GH13
  KIW23_01225 (GlgB) [URZ88440.1]
  KIW23_03635 (PulA) [URZ88136.1]
CBM50
  KIW23_04430 [URZ88286.1]
  KIW23_10525 [URZ87462.1]